One subsystem of EMBL GEMs Thermodesulfovibrio aggregans TGE P1, a genome-scale metabolic model of Thermodesulfovibrio aggregans TGE P1: 9 reactions and 5 genes.
The model file names no subsystems; reactions are grouped by the subsystem or pathway that their identifiers have in BiGG, VMH, KEGG or MetaCyc, so a group may be only a fragment of its pathway.

reaction | equation | compartment | EC | gene rule | PMID
Alkaline phosphatase  Dihydroneopterin | 2-Amino-4-hydroxy-6-(erythro-1,2,3-trihydroxypropyl)dihydropteridine triphosphate + 3 H2O -> Dihydroneopterin + 2 H+ + 3 Phosphate | cytosol | 3.1.3.1 | - | -
Formate-tetrahydrofolate ligase | ATP + Formate + 5,6,7,8-Tetrahydrofolate -> 10-Formyltetrahydrofolate + ADP + Phosphate | cytosol | 6.3.4.3 | WP_059176926.1 or WP_059177113.1 | -
Methenyltetrahydrofolate cyclohydrolase | H2O + 5,10-Methenyltetrahydrofolate <-> 10-Formyltetrahydrofolate + H+ | cytosol | 3.5.4.9 | WP_059176926.1 or WP_059177113.1 | -
Glycolaldehyde dehydrogenase | Glycolaldehyde + H2O + NAD+ -> Glycolate + 2 H+ + NADH | cytosol | 1.2.1.21 | - | -
2-amino-4-hydroxy-6-hydroxymethyldihydropteridine diphosphokinase | ATP + 2 Amino 4 hydroxy 6 hydroxymethyl 7 8 dihydropteridine -> AMP + H+ + 2 Amino 4 hydroxy 6 hydroxymethyl 7 8 dihydropteridine diphosphate | cytosol | - | WP_059175487.1 | -
Dihydropteroate synthase | 4-Aminobenzoate + 2 Amino 4 hydroxy 6 hydroxymethyl 7 8 dihydropteridine diphosphate -> Dihydropteroate + Diphosphate | cytosol | 2.5.1.15 | WP_059176209.1 | -
Methylenetetrahydrofolate dehydrogenase (NADP) | 5,10-Methylenetetrahydrofolate + NADP+ <-> 5,10-Methenyltetrahydrofolate + NADPH | cytosol | 1.5.1.5 | WP_059176926.1 | -
Methylenetetrahydrofolate dehydrogenase  NAD | 5,10-Methylenetetrahydrofolate + NAD+ -> 5,10-Methenyltetrahydrofolate + NADH | cytosol | 1.5.1.15 | WP_059176926.1 | -
5 10 methylenetetrahydrofolatereductase  NADPH | 2 H+ + 5,10-Methylenetetrahydrofolate + NADPH -> 5-Methyltetrahydrofolate + NADP+ | cytosol | 1.5.1.20 | WP_082673624.1 | -

Genes: WP_059176209.1, WP_059176926.1, WP_059177113.1, WP_059175487.1, WP_082673624.1

Subsystem: Folate Metabolism